Valine, leucine and isoleucine biosynthesis - Robiginitalea insularis IMCC44478
KEGG pathway ris00290
Organism: Robiginitalea insularis IMCC44478
Genes are placed on KEGG's reference pathway by orthology. The organism may not use every step.
Only part of this genome's gene assignments is listed here.
Class: Metabolism > Amino acid metabolism

Reactions:
* Pyruvate => (S)-2-Acetolactate. (S)-2-Acetolactate + CO2 <=> 2 Pyruvate (R00226, EC 2.2.1.6). Catalysed by acetolactate synthase I/III small subunit: ilvN (ACT6NV_13370).
* 2-Oxobutanoate => (S)-2-Aceto-2-hydroxybutanoate. Pyruvate + 2-Oxobutanoate <=> (S)-2-Aceto-2-hydroxybutanoate + CO2 (R08648, EC 2.2.1.6). Catalysed by acetolactate synthase I/III small subunit: ilvN.
